EMBL GEMs Sulfitobacter marinus DSM 23422: Propanoate metabolism
Organism: Sulfitobacter marinus DSM 23422
3 reactions and 3 genes.
The model file names no subsystems; reactions are grouped by the subsystem or pathway that their identifiers have in BiGG, VMH, KEGG or MetaCyc, so a group may be only a fragment of its pathway.

1. Acetyl-CoA synthase (propionate), EC 6.2.1.17
   ATP + CoA + Propionate (n-C3:0) => AMP + Propanoyl-CoA + Diphosphate  (cytosol)
   Genes: WP_093915948.1 or WP_093916058.1

2. Propionyl-CoA carboxylase, EC 6.4.1.3
   ATP + Bicarbonate + Propanoyl-CoA => ADP + H+ + (S)-Methylmalonyl-CoA + Phosphate  (cytosol)
   Genes: WP_093914458.1

3. (S)-Methylmalonate semialdehyde:NAD+ oxidoreductase (CoA-propanoylating), EC 1.2.1.27
   CoA + NAD+ + (S)-Methylmalonate semialdehyde => CO2 + NADH + Propanoyl-CoA  (cytosol)

Genes: WP_093915948.1, WP_093916058.1, WP_093914458.1